Thiamine biosynthesis in Niallia circulans FDAARGOS 783

Genome GCF_013267435.1 (Bacilli); 7 of 11 orthologous groups present.

- ThiD, Hydroxymethylpyrimidine/phosphomethylpyrimidine kinase (COG0351; EC 2.7.1.49;EC 2.7.4.7): FOC77_RS14615 (WP_061796266.1, 266 aa), FOC77_RS24425 (WP_047940803.1, 273 aa)
- ThiS, Sulfur carrier protein ThiS (COG2104): FOC77_RS00675 (WP_047944857.1, 67 aa)
- ThiE, Thiamine monophosphate synthase (COG0352; EC 2.5.1.3): FOC77_RS00665 (WP_061801293.1, 204 aa), FOC77_RS14610 (WP_047940574.1, 219 aa)
- ThiI, Adenylyl- and sulfurtransferase ThiI (COG0301; EC 2.8.1.4): FOC77_RS19090 (WP_061798744.1, 402 aa)
- ThiG, Thiazole synthase ThiGH, ThiG subunit (COG2022; EC 2.8.1.10): FOC77_RS00680 (WP_172885257.1, 257 aa)
- ThiM, Hydroxyethylthiazole kinase (COG2145; EC 2.7.1.50): FOC77_RS14620 (WP_047940572.1, 272 aa)
- ThiN, Thiamine pyrophosphokinase (COG1564; EC 2.7.6.2): FOC77_RS10435 (WP_047939959.1, 214 aa)
Not found in this genome: ThiC (COG0422), ThiH (COG1060), ThiL (COG0611), ThiR (COG1992)
